# Tp57577_TGAC_v2_gene37738 targets

Organism: Trifolium pratense
Source: PlantRegMap
Method: promoter scan with the factor's binding motif, no further support

Genes with the motif in their promoter (259):
Tp57577_TGAC_v2_gene24373, Tp57577_TGAC_v2_gene32871, Tp57577_TGAC_v2_gene28306, Tp57577_TGAC_v2_gene34015, Tp57577_TGAC_v2_gene36310, Tp57577_TGAC_v2_gene23007, Tp57577_TGAC_v2_gene26726, Tp57577_TGAC_v2_gene30986, Tp57577_TGAC_v2_gene23924, Tp57577_TGAC_v2_gene1121, Tp57577_TGAC_v2_gene6908, Tp57577_TGAC_v2_gene32331, Tp57577_TGAC_v2_gene6632, Tp57577_TGAC_v2_gene31204, Tp57577_TGAC_v2_gene14503, Tp57577_TGAC_v2_gene11068, Tp57577_TGAC_v2_gene16407, Tp57577_TGAC_v2_gene37143, Tp57577_TGAC_v2_gene13161, Tp57577_TGAC_v2_gene7629, Tp57577_TGAC_v2_gene37086, Tp57577_TGAC_v2_gene17420, Tp57577_TGAC_v2_gene38486, Tp57577_TGAC_v2_gene18633, Tp57577_TGAC_v2_gene11693,
Tp57577_TGAC_v2_gene29963, Tp57577_TGAC_v2_gene34744, Tp57577_TGAC_v2_gene38409, Tp57577_TGAC_v2_gene30103, Tp57577_TGAC_v2_gene35158, Tp57577_TGAC_v2_gene11701, Tp57577_TGAC_v2_gene33905, Tp57577_TGAC_v2_gene16460, Tp57577_TGAC_v2_gene18407, Tp57577_TGAC_v2_gene6701, Tp57577_TGAC_v2_gene23624, Tp57577_TGAC_v2_gene13149, Tp57577_TGAC_v2_gene28774, Tp57577_TGAC_v2_gene29167, Tp57577_TGAC_v2_gene36475, Tp57577_TGAC_v2_gene2258, Tp57577_TGAC_v2_gene36678, Tp57577_TGAC_v2_gene35496, Tp57577_TGAC_v2_gene40487, Tp57577_TGAC_v2_gene12681, Tp57577_TGAC_v2_gene22276, Tp57577_TGAC_v2_gene9129, Tp57577_TGAC_v2_gene24830, Tp57577_TGAC_v2_gene27593, Tp57577_TGAC_v2_gene2874,
Tp57577_TGAC_v2_gene730, Tp57577_TGAC_v2_gene26664, Tp57577_TGAC_v2_gene6292, Tp57577_TGAC_v2_gene1634, Tp57577_TGAC_v2_gene28414, Tp57577_TGAC_v2_gene37916, Tp57577_TGAC_v2_gene8425, Tp57577_TGAC_v2_gene6556, Tp57577_TGAC_v2_gene7825, Tp57577_TGAC_v2_gene2032, Tp57577_TGAC_v2_gene39711, Tp57577_TGAC_v2_gene28748, Tp57577_TGAC_v2_gene34309, Tp57577_TGAC_v2_gene35591, Tp57577_TGAC_v2_gene19973, Tp57577_TGAC_v2_gene20834, Tp57577_TGAC_v2_gene3614, Tp57577_TGAC_v2_gene33151, Tp57577_TGAC_v2_gene18431, Tp57577_TGAC_v2_gene34693, Tp57577_TGAC_v2_gene1541, Tp57577_TGAC_v2_gene23317, Tp57577_TGAC_v2_gene39079, Tp57577_TGAC_v2_gene3252, Tp57577_TGAC_v2_gene946,
Tp57577_TGAC_v2_gene4774, Tp57577_TGAC_v2_gene28186, Tp57577_TGAC_v2_gene22597, Tp57577_TGAC_v2_gene8468, Tp57577_TGAC_v2_gene20695, Tp57577_TGAC_v2_gene7460, Tp57577_TGAC_v2_gene29877, Tp57577_TGAC_v2_gene39335, Tp57577_TGAC_v2_gene16725, Tp57577_TGAC_v2_gene32430, Tp57577_TGAC_v2_gene23766, Tp57577_TGAC_v2_gene29172, Tp57577_TGAC_v2_gene12403, Tp57577_TGAC_v2_gene22370, Tp57577_TGAC_v2_gene40664, Tp57577_TGAC_v2_gene12346, Tp57577_TGAC_v2_gene12318, Tp57577_TGAC_v2_gene40564, Tp57577_TGAC_v2_gene18842, Tp57577_TGAC_v2_gene29293, Tp57577_TGAC_v2_gene31697, Tp57577_TGAC_v2_gene38584, Tp57577_TGAC_v2_gene37057, Tp57577_TGAC_v2_gene39652, Tp57577_TGAC_v2_gene29259,
Tp57577_TGAC_v2_gene29704, Tp57577_TGAC_v2_gene11947, Tp57577_TGAC_v2_gene19049, Tp57577_TGAC_v2_gene17232, Tp57577_TGAC_v2_gene25694, Tp57577_TGAC_v2_gene19101, Tp57577_TGAC_v2_gene36548, Tp57577_TGAC_v2_gene1765, Tp57577_TGAC_v2_gene3717, Tp57577_TGAC_v2_gene23057, Tp57577_TGAC_v2_gene12723, Tp57577_TGAC_v2_gene4977, Tp57577_TGAC_v2_gene3110, Tp57577_TGAC_v2_gene37423, Tp57577_TGAC_v2_gene36390, Tp57577_TGAC_v2_gene36916, Tp57577_TGAC_v2_gene24642, Tp57577_TGAC_v2_gene7399, Tp57577_TGAC_v2_gene9932, Tp57577_TGAC_v2_gene15924, Tp57577_TGAC_v2_gene8494, Tp57577_TGAC_v2_gene3516, Tp57577_TGAC_v2_gene25277, Tp57577_TGAC_v2_gene15567, Tp57577_TGAC_v2_gene1759,
Tp57577_TGAC_v2_gene22199, Tp57577_TGAC_v2_gene32212, Tp57577_TGAC_v2_gene4288, Tp57577_TGAC_v2_gene10128, Tp57577_TGAC_v2_gene990, Tp57577_TGAC_v2_gene35894, Tp57577_TGAC_v2_gene27890, Tp57577_TGAC_v2_gene7688, Tp57577_TGAC_v2_gene36261, Tp57577_TGAC_v2_gene951, Tp57577_TGAC_v2_gene40278, Tp57577_TGAC_v2_gene15835, Tp57577_TGAC_v2_gene20833, Tp57577_TGAC_v2_gene5175, Tp57577_TGAC_v2_gene13545, Tp57577_TGAC_v2_gene38499, Tp57577_TGAC_v2_gene38203, Tp57577_TGAC_v2_gene11382, Tp57577_TGAC_v2_gene28535, Tp57577_TGAC_v2_gene10348, Tp57577_TGAC_v2_gene3192, Tp57577_TGAC_v2_gene28131, Tp57577_TGAC_v2_gene30472, Tp57577_TGAC_v2_gene974, Tp57577_TGAC_v2_gene10715,
Tp57577_TGAC_v2_gene19722, Tp57577_TGAC_v2_gene626, Tp57577_TGAC_v2_gene20017, Tp57577_TGAC_v2_gene28254, Tp57577_TGAC_v2_gene32262, Tp57577_TGAC_v2_gene19701, Tp57577_TGAC_v2_gene31587, Tp57577_TGAC_v2_gene16729, Tp57577_TGAC_v2_gene21410, Tp57577_TGAC_v2_gene22854, Tp57577_TGAC_v2_gene38333, Tp57577_TGAC_v2_gene30692, Tp57577_TGAC_v2_gene35281, Tp57577_TGAC_v2_gene30026, Tp57577_TGAC_v2_gene12345, Tp57577_TGAC_v2_gene6099, Tp57577_TGAC_v2_gene40299, Tp57577_TGAC_v2_gene3518, Tp57577_TGAC_v2_gene3427, Tp57577_TGAC_v2_gene11502, Tp57577_TGAC_v2_gene991, Tp57577_TGAC_v2_gene10375, Tp57577_TGAC_v2_gene18936, Tp57577_TGAC_v2_gene34869, Tp57577_TGAC_v2_gene6082,
Tp57577_TGAC_v2_gene4535, Tp57577_TGAC_v2_gene9927, Tp57577_TGAC_v2_gene32596, Tp57577_TGAC_v2_gene14116, Tp57577_TGAC_v2_gene14530, Tp57577_TGAC_v2_gene25742, Tp57577_TGAC_v2_gene18486, Tp57577_TGAC_v2_gene21226, Tp57577_TGAC_v2_gene1934, Tp57577_TGAC_v2_gene34707, Tp57577_TGAC_v2_gene37981, Tp57577_TGAC_v2_gene28607, Tp57577_TGAC_v2_gene30464, Tp57577_TGAC_v2_gene13010, Tp57577_TGAC_v2_gene20703, Tp57577_TGAC_v2_gene23703, Tp57577_TGAC_v2_gene24199, Tp57577_TGAC_v2_gene17931, Tp57577_TGAC_v2_gene40345, Tp57577_TGAC_v2_gene37001, Tp57577_TGAC_v2_gene22207, Tp57577_TGAC_v2_gene23575, Tp57577_TGAC_v2_gene34821, Tp57577_TGAC_v2_gene28536, Tp57577_TGAC_v2_gene14467,
Tp57577_TGAC_v2_gene16630, Tp57577_TGAC_v2_gene10081, Tp57577_TGAC_v2_gene25661, Tp57577_TGAC_v2_gene17534, Tp57577_TGAC_v2_gene27, Tp57577_TGAC_v2_gene29366, Tp57577_TGAC_v2_gene18472, Tp57577_TGAC_v2_gene23847, Tp57577_TGAC_v2_gene11335, Tp57577_TGAC_v2_gene26494, Tp57577_TGAC_v2_gene6971, Tp57577_TGAC_v2_gene22037, Tp57577_TGAC_v2_gene31905, Tp57577_TGAC_v2_gene23345, Tp57577_TGAC_v2_gene14509, Tp57577_TGAC_v2_gene3554, Tp57577_TGAC_v2_gene15406, Tp57577_TGAC_v2_gene26291, Tp57577_TGAC_v2_gene8402, Tp57577_TGAC_v2_gene10330, Tp57577_TGAC_v2_gene39646, Tp57577_TGAC_v2_gene38383, Tp57577_TGAC_v2_gene11095, Tp57577_TGAC_v2_gene18313, Tp57577_TGAC_v2_gene20930,
Tp57577_TGAC_v2_gene30372, Tp57577_TGAC_v2_gene11424, Tp57577_TGAC_v2_gene9979, Tp57577_TGAC_v2_gene7583, Tp57577_TGAC_v2_gene26402, Tp57577_TGAC_v2_gene15960, Tp57577_TGAC_v2_gene3709, Tp57577_TGAC_v2_gene21251, Tp57577_TGAC_v2_gene32983, Tp57577_TGAC_v2_gene11619, Tp57577_TGAC_v2_gene10911, Tp57577_TGAC_v2_gene9772, Tp57577_TGAC_v2_gene14419, Tp57577_TGAC_v2_gene14432, Tp57577_TGAC_v2_gene37248, Tp57577_TGAC_v2_gene23270, Tp57577_TGAC_v2_gene40233, Tp57577_TGAC_v2_gene21597, Tp57577_TGAC_v2_gene16339, Tp57577_TGAC_v2_gene4804, Tp57577_TGAC_v2_gene8466, Tp57577_TGAC_v2_gene31015, Tp57577_TGAC_v2_gene33351, Tp57577_TGAC_v2_gene28083, Tp57577_TGAC_v2_gene24353,
Tp57577_TGAC_v2_gene6930, Tp57577_TGAC_v2_gene33040, Tp57577_TGAC_v2_gene2760, Tp57577_TGAC_v2_gene36214, Tp57577_TGAC_v2_gene16462, Tp57577_TGAC_v2_gene8375, Tp57577_TGAC_v2_gene10380, Tp57577_TGAC_v2_gene5668, Tp57577_TGAC_v2_gene27138
